One subsystem of EMBL GEMs Rubrivivax gelatinosus IL144, a genome-scale metabolic model of Rubrivivax gelatinosus IL144: 5 reactions and 3 genes.
The model file names no subsystems; reactions are grouped by the subsystem or pathway that their identifiers have in BiGG, VMH, KEGG or MetaCyc, so a group may be only a fragment of its pathway.

1. Nicotinate-mononucleotide adenylyltransferase, EC 6.3.5.1
   ATP + Deamino-NAD+ + L-Glutamine + H2O → AMP + L-Glutamate + H+ + NAD+ + Diphosphate  (cytosol)
   Genes: WP_014429015.1

2. Nicotinamide ribonucleotide phosphohydrolase, EC 3.1.3.5
   H2O + NMN → Phosphate + N Ribosylnicotinamide C11H15N2O5  (cytosol)
   Genes: WP_014426996.1

3. Purine nucleoside phosphorylase, EC 2.4.2.1
   Phosphate + N Ribosylnicotinamide C11H15N2O5 ⇌ H+ + Nicotinamide + Alpha-D-Ribose 1-phosphate  (cytosol)
   Genes: WP_014430741.1

4. Nicotinate D-ribonucleotide synthase (ATP), EC 2.7.1.173
   ATP + Nicotinate D-ribonucleoside → ADP + H+ + Nicotinate D-ribonucleotide  (cytosol)
   Genes: WP_014426996.1

5. 5'-nucleotidase, EC 3.1.3.5
   H2O + Nicotinate D-ribonucleotide → Phosphate + Nicotinate D-ribonucleoside  (cytosol)

Genes: WP_014429015.1, WP_014426996.1, WP_014430741.1

Subsystem: NAD Metabolism